LPS lipid A biosynthesis in Bifidobacterium scaligerum

Class: Bacterial outer membrane biogenesis. Proteins placed by automatic annotation (unreviewed entries).

Member: UDP-N-acetylglucosamine diphosphorylase (EC 2.7.7.23); glucosamine-1-phosphate N-acetyltransferase (EC 2.3.1.157). Genes: glmU (CUU80_03350, A0A2M9HQN2)
  N-acetyl-alpha-D-glucosamine 1-phosphate + UTP + H(+) = UDP-N-acetyl-alpha-D-glucosamine + diphosphate [RHEA:13509]
  alpha-D-glucosamine 1-phosphate + acetyl-CoA = N-acetyl-alpha-D-glucosamine 1-phosphate + CoA + H(+) [RHEA:13725]
